RNA biosynthesis > RNA polymerase II-dependent transcription > transcription co-activation > TFIId complex > component TAF8
Medicago truncatula, MapMan bin assignment (PLAZA 5.0)

Identifier: 15.3.4.2.6
Parent bin: RNA biosynthesis > RNA polymerase II-dependent transcription > transcription co-activation > TFIId complex

Genes assigned to this bin (3):
- Medtr1g102590
- Medtr3g080510
- Medtr7g015100
